Fatty acid biosynthesis in Pontibacter arcticus

Class: Lipid metabolism. Proteins placed by automatic annotation (unreviewed entries).

Member: beta-ketoacyl-[acyl-carrier-protein] synthase III (EC 2.3.1.180). Genes: fabH (DP923_15010, A0A364RCK2), fabH (DP923_09450, A0A364RGL6)
  malonyl-[ACP] + acetyl-CoA + H(+) = 3-oxobutanoyl-[ACP] + CO2 + CoA [RHEA:12080]
Member: 3-oxoacyl-[acyl-carrier-protein] reductase (EC 1.1.1.100). Genes: fabG (DP923_11865, A0A364RDX3)
  a (3R)-hydroxyacyl-[ACP] + NADP(+) = a 3-oxoacyl-[ACP] + NADPH + H(+) [RHEA:17397]
Member: beta-ketoacyl-[acyl-carrier-protein] synthase I (EC 2.3.1.41); beta-ketoacyl-[acyl-carrier-protein] synthase II (EC 2.3.1.179). Genes: fabF (DP923_00330, A0A364RH14)
  a fatty acyl-[ACP] + malonyl-[ACP] + H(+) = a 3-oxoacyl-[ACP] + holo-[ACP] + CO2 [RHEA:22836]
  (9Z)-hexadecenoyl-[ACP] + malonyl-[ACP] + H(+) = 3-oxo-(11Z)-octadecenoyl-[ACP] + holo-[ACP] + CO2 [RHEA:55040]
Other members. Genes: accB (DP923_14585, A0A364RC60), acpP (DP923_00335, A0A364RH28)
